Organism: Nocardia macrotermitis. Proteins placed by automatic annotation (unreviewed entries).

Sub-pathway: NH(3) and pyruvate from L-alanine
Step 1 of 1: alanine dehydrogenase (EC 1.4.1.1). Genes: ald_5 (NRB20_51000, A0A7K0D8E0)
  L-alanine + NAD(+) + H2O = pyruvate + NH4(+) + NADH + H(+) [RHEA:18405]

Pathway: L-alanine degradation via dehydrogenase pathway (amino-acid degradation) in Nocardia macrotermitis.
